PpGpp biosynthesis in Mycobacterium shigaense

Class: Purine metabolism. Proteins placed by automatic annotation (unreviewed entries).

Sub-pathway: ppGpp from GTP
Step 1 of 2: GTP diphosphokinase (EC 2.7.6.5). Genes: relA (MSG_01962, A0A1Z4EGM3)
  GTP + ATP = guanosine 3'-diphosphate 5'-triphosphate + AMP [RHEA:22088]
